Clusters of the STRING functional association network
Organism: Cricetulus griseus

Deadenylation-independent decapping of nuclear-transcribed mRNA, and Viral genome packaging: Dcp1b, Edc3, Edc4, Dcp2, Ddx6
Mixed, incl. Regulation of phosphorelay signal transduction system, and SH3-binding, glutamic acid-rich protein: Sh3bgrl2, I79_015961, Gprin3, Tmem222, Smagp
Mixed, incl. Box H/ACA snoRNP complex binding, and PGC-1: Tpbg, I79_015869, Nolc1, I79_016366, Selenop
Mostly uncharacterized, incl. Secretoglobin, and TMEM101 protein: Ccdc50, Tmem61, I79_001866, Znf133, Map10, Fancd2os, Focad, Znf385d, Tmem74b, Iqcf2, Tmem115, I79_006619, Znf804a, H671_1g1538, Fam161a, CUNH19orf25, I79_009340, Ccdc116, Erich6, Dido1, Ldlrad2, Mlip, I79_010739, I79_010740, Pgap4, Tmem101, I79_012443, CUNH6orf226, Nsrp1, I79_014596, C2cd6, I79_015593, I79_016753, I79_018704, I79_018964, Scfd2, I79_020117, I79_020296, I79_020338, Cfap47, CgPICR_018309, I79_021379, I79_021802, I79_022274, I79_023288, Tmem223, I79_023990, I79_024940, I79_025019, I79_025066, I79_025775
Mostly uncharacterized, incl. Secretoglobin, and TMEM101 protein: Ccdc50, Tmem61, I79_001866, Znf133, Map10, Focad, Znf385d, Tmem74b, Iqcf2, Tmem115, I79_006619, Znf804a, H671_1g1538, Fam161a, Dido1, Ldlrad2, Mlip, I79_010739, I79_010740, Pgap4, Tmem101, I79_012443, I79_014596, C2cd6, I79_015593, I79_016753, I79_018704, I79_018964, I79_020117, I79_020296, I79_020338, I79_021802, Tmem223, I79_023990, I79_024940, I79_025019, I79_025066, I79_025775
Mostly uncharacterized, incl. Secretoglobin, and Transmembrane protein 74-like: Ccdc50, Tmem61, I79_001866, Znf133, Map10, Znf385d, Tmem74b, Iqcf2, Znf804a, H671_1g1538, Fam161a, Dido1, Ldlrad2, Mlip, I79_010739, I79_010740, Pgap4, C2cd6, I79_015593, I79_016753, I79_018704, I79_018964, I79_020117, I79_021802, I79_023990, I79_024940, I79_025019, I79_025066
Mixed, incl. Secretoglobin, and Variant SH3 domain: Ccdc50, Znf385d, Iqcf2, Fam161a, Mlip, I79_010739, I79_010740, C2cd6, I79_015593, I79_016753, I79_018964, I79_020117, I79_021802, I79_023990, I79_024940, I79_025019, I79_025066
Mixed, incl. Secretoglobin, and Variant SH3 domain: Iqcf2, I79_010739, I79_010740, C2cd6, I79_015593, I79_016753, I79_018964, I79_020117, I79_023990, I79_024940, I79_025019, I79_025066
Mixed, incl. Variant SH3 domain, and IQ domain-containing protein F: Iqcf2, I79_010739, I79_010740, I79_015593, I79_023990
Secretoglobin, and Brain expressed X-linked like family: I79_016753, I79_020117, I79_024940, I79_025019, I79_025066
Mixed, incl. Negative regulation of cardiac muscle hypertrophy in response to stress, and Aster: Ccdc50, Znf385d, Fam161a, Mlip, I79_021802
Mixed, incl. Dendritic microtubule, and TRAPPII protein complex: I79_001866, Znf133, Map10, Znf804a, H671_1g1538, Dido1, I79_018704
Mixed, incl. TMEM101 protein, and Transmembrane reductase CYB561D1/2: Tmem115, I79_006619, Tmem101, I79_014596, Tmem223, I79_025775
Mixed, incl. FANCD2 opposite strand protein, and Protein of unknown function DUF2452: Fancd2os, CUNH19orf25, I79_009340, Ccdc116, Erich6, CUNH6orf226, Nsrp1, Scfd2, Cfap47, CgPICR_018309, I79_021379, I79_022274, I79_023288
Mixed, incl. FANCD2 opposite strand protein, and GAF-like domain superfamily: Fancd2os, Ccdc116, Erich6, Nsrp1, Cfap47, CgPICR_018309, I79_021379
Protein of unknown function DUF2452, and Sec1-like protein: CUNH19orf25, I79_009340, CUNH6orf226, Scfd2, I79_022274, I79_023288
Mostly uncharacterized, incl. Domain of unknown function DUF4605, and Domain of unknown function (DUF4682): Rmnd1, Armt1, Medag, I79_002796, I79_004871, Fam241b, Umad1, I79_010914, I79_013662, CUNH9orf152, Tex45, Pdap1, Tmem143
Mixed, incl. UMA domain, and Regulation of somitogenesis: Medag, I79_002796, Umad1, I79_013662, Tex45, Pdap1
Mixed, incl. Glycine N-acyltransferase, and Laa1/Sip1/HEATR5: Tmem184a, Tinagl1, CUNH3orf33, CUNH15orf61, Tnfaip8l1, I79_009547, Aga, Sntn, I79_012304, I79_012305, Smim3, I79_014732, Ttc17, I79_015940, CUNH15orf62, Kctd14, Glyatl3, I79_021095, I79_022446, I79_022450, I79_022657, Smim1, I79_023685, Heatr5a, I79_024016
Mostly uncharacterized, incl. Laa1/Sip1/HEATR5, and DapA-like: Tmem184a, Tinagl1, Tnfaip8l1, I79_009547, Aga, Sntn, Smim3, I79_014732, Ttc17, Kctd14, Glyatl3, I79_021095, I79_022657, Smim1, I79_023685, Heatr5a
Mixed, incl. Laa1/Sip1/HEATR5, and DapA-like: I79_009547, I79_014732, Ttc17, Glyatl3, I79_022657, Heatr5a
Mixed, incl. Asparaginase, and Domain of unknown function (DUF758): Tmem184a, Tinagl1, Tnfaip8l1, Aga, Smim3, Kctd14, Smim1
Glycine N-acyltransferase, and Acyl-CoA thioester hydrolase/BAAT, N-terminal: I79_012304, I79_012305, I79_015940, I79_022446, I79_022450, I79_024016
Mostly uncharacterized, incl. Cysteine-rich secretory protein-related, and Predicted transmembrane and coiled-coil 2 protein: Tmem104, Epdr1, Lbh, I79_002050, I79_002951, Lmcd1, Tnfaip8l2, I79_006310, Bsdc1, Mgarp, Tmcc2, I79_007585, Creg1, Glipr1l1, Rgcc, Rasgef1a, Plbd1, I79_012033, Tmem267, Tsku, I79_015020, I79_016413, Tnfaip8l3, H671_4g13349, Impg1, I79_019527, I79_019528, I79_019529, I79_020171, Vstm2a, I79_020442, Glipr2, Tmem72, Sphkap, I79_022698, I79_023080, Zscan2, I79_024283, Tshz2, I79_024790, I79_025867
Mostly uncharacterized, incl. Interphotoreceptor matrix proteoglycan, and Bcl2-/adenovirus E1B 19kDa-interacting protein 2: Epdr1, Lbh, I79_002050, I79_002951, I79_006310, Mgarp, Creg1, Rgcc, Plbd1, Tsku, I79_016413, H671_4g13349, Impg1, I79_019527, I79_019528, I79_019529, I79_020171, Sphkap, I79_022698, Zscan2, I79_024283, Tshz2, I79_025867
Mixed, incl. Interphotoreceptor matrix proteoglycan, and LBH domain: Epdr1, Lbh, I79_002050, Mgarp, Creg1, Rgcc, Tsku, H671_4g13349, Impg1, I79_020171, I79_022698, Zscan2, Tshz2
Interphotoreceptor matrix proteoglycan, and Positive regulation of extracellular matrix constituent secretion: Mgarp, Rgcc, H671_4g13349, Impg1, I79_020171
Mixed, incl. Ganglioside binding, and Pyridoxamine 5-phosphate oxidase: Epdr1, Creg1, Tsku, I79_022698, Zscan2, Tshz2
Mixed, incl. Bcl2-/adenovirus E1B 19kDa-interacting protein 2, and Phospholipase B: I79_002951, I79_006310, Plbd1, I79_016413, I79_019527, I79_019528, I79_019529, Sphkap, I79_024283, I79_025867
Bcl2-/adenovirus E1B 19kDa-interacting protein 2, and DHHA2 domain superfamily: I79_006310, I79_019527, I79_019528, I79_024283, I79_025867
Mixed, incl. Predicted transmembrane and coiled-coil 2 protein, and Domain of unknown function (DUF758): Tmem104, Lmcd1, Tnfaip8l2, Bsdc1, Tmcc2, I79_007585, Glipr1l1, Rasgef1a, I79_012033, Tmem267, I79_015020, Tnfaip8l3, Vstm2a, I79_020442, Glipr2, Tmem72, I79_023080, I79_024790
Mixed, incl. Domain of unknown function (DUF758) , and Predicted transmembrane and coiled-coil 2 protein: Tmem104, Lmcd1, Tnfaip8l2, Bsdc1, Tmcc2, I79_012033, I79_015020, Tnfaip8l3, Vstm2a, I79_020442, I79_023080
Mixed, incl. PET testin, and Factor XII activation: Lmcd1, Bsdc1, Tnfaip8l3, I79_020442, I79_023080
Mixed, incl. Cysteine-rich secretory protein-related, and Cellular response to UV-B: I79_007585, Glipr1l1, Rasgef1a, Tmem267, Glipr2, Tmem72, I79_024790
Coiled-coil domain-containing protein 43, and Gephyrin clustering involved in postsynaptic density assembly: I79_011599, I79_014582, I79_017438, I79_021741, I79_023945
Mostly uncharacterized, incl. Thyroid cancer protein 1, and Limb epidermis development: C6H20orf27, I79_006504, Shd, I79_009315, Tmem125, Tcim, I79_010292, Nccrp1, Kdf1, Zc3h7b, Znf385a, Cpne3, Prrt1b, Tor4a, I79_024168, I79_024866
Mixed, incl. Thyroid cancer protein 1, and Torsin: C6H20orf27, Tmem125, Tcim, Cpne3, Tor4a, I79_024168
Mixed, incl. Limb epidermis development, and SLAIN motif-containing family: I79_006504, Shd, I79_009315, I79_010292, Kdf1, Zc3h7b, I79_024866
Mostly uncharacterized, incl. Vasculin family, and Neurexophilin: I79_001481, CUNH8orf58, Fbxl18, Tmem69, Gpbp1l1, I79_003350, Ankrd35, I79_004757, Tmem235, I79_006642, Vmac, Fndc11, Lime1, I79_010225, Heatr4, Eid1, I79_013808, Plekho2, I79_017313, Nxpe1, I79_018421, I79_019935, I79_019936, C1H4orf3, Cacfd1, I79_021602, I79_021952, I79_022553, I79_022686, I79_024165, H671_3g10192, Mpzl3, I79_024535, Gpbp1, Nxpe3, Mab21l4
Mostly uncharacterized, incl. Vasculin family, and Domain of unknown function DUF4939: I79_001481, CUNH8orf58, Fbxl18, Tmem69, Gpbp1l1, Ankrd35, Vmac, Fndc11, Lime1, I79_010225, Heatr4, Eid1, Plekho2, I79_017313, I79_018421, C1H4orf3, I79_021602, I79_021952, I79_024165, H671_3g10192, Mpzl3, I79_024535, Gpbp1, Mab21l4
